LPS lipid A biosynthesis in Sanguibacter inulinus

Class: Bacterial outer membrane biogenesis. Proteins placed by automatic annotation (unreviewed entries).

Member: glucosamine-1-phosphate N-acetyltransferase (EC 2.3.1.157); UDP-N-acetylglucosamine diphosphorylase (EC 2.7.7.23). Genes: glmU (HZZ10_01620, A0A853ETL9)
  alpha-D-glucosamine 1-phosphate + acetyl-CoA = N-acetyl-alpha-D-glucosamine 1-phosphate + CoA + H(+) [RHEA:13725]
  N-acetyl-alpha-D-glucosamine 1-phosphate + UTP + H(+) = UDP-N-acetyl-alpha-D-glucosamine + diphosphate [RHEA:13509]
